Organism: Montanilutibacter psychrotolerans. Proteins placed by automatic annotation (unreviewed entries).

Sub-pathway: L-homocysteine from S-adenosyl-L-homocysteine
Step 1 of 1: adenosylhomocysteinase (EC 3.13.2.1). Genes: ahcY (EER27_00520, A0A3M8T439)
  S-adenosyl-L-homocysteine + H2O = L-homocysteine + adenosine [RHEA:21708]

Pathway: L-homocysteine biosynthesis (amino-acid biosynthesis) in Montanilutibacter psychrotolerans.
